Biotin metabolism - Chryseobacterium suipulveris
KEGG pathway csup00780
Organism: Chryseobacterium suipulveris (Prokaryotes > Bacteria > Bacteroidota > Chryseobacterium)
Projected from a reference pathway through KEGG orthologs, so not all of it need apply to this organism.
Only part of this genome's gene assignments is listed here.
Class: Metabolism > Metabolism of cofactors and vitamins

Biotin (vitamin H or vitamin B7) is the essential cofactor of biotin-dependent carboxylases, such as pyruvate carboxylase and acetyl-CoA carboxylase. Mammals cannot synthesize biotin, while in bacteria, fungi, and plants it is synthesized from pimelate thioester through different pathways. In E. coli and many organisms, pimelate thioester is derived from malonyl-ACP. The pathway starts with the methylation to malonyl-ACP methyl ester, followed by the fatty acid chain elongation cycle to form pimeloyl-ACP methyl ester, which is then demethylated to form pimeloyl-ACP. Pimeloyl-ACP is converted to biotin through the final four steps in the biotin bicyclic ring assembly, which are conserved among biotin-producing organisms. In B. subtilis, biotin is derived from pimeloyl-ACP formed by oxidative cleavage of long-chain acyl-ACPs. Some bacteria synthesize biotin from pimeloyl-CoA derived from pimelate. Biotin is covalently attached to biotin-dependent carboxylase by biotin protein ligase, also known as holocarboxylase synthase in mammals, to form an active holocarboxylase. After degradation of the biotinylated carboxylase into biocytin, it is further degraded by biotinidase to release free biotin, which is recycled in holocarboxylase synthesis. Biotin is catabolized by beta-oxidation of the valeric acid side chain or oxidation of sulfur in the heterocyclic ring.

Pimeloyl-ACP biosynthesis, BioC-BioH pathway, malonyl-ACP => pimeloyl-ACP (module M00572, partly present):
(1) Malonyl-[acyl-carrier protein] => Malonyl-[acp] methyl ester. Reaction R09543.
(2) Malonyl-[acp] methyl ester => 3-Ketoglutaryl-[acp] methyl ester. Malonyl-[acp] methyl ester + Malonyl-[acyl-carrier protein] <=> 3-Ketoglutaryl-[acp] methyl ester + CO2 + Acyl-carrier protein (R10115, EC 2.3.1.179, 2.3.1.41). Catalysed by 3-oxoacyl-[acyl-carrier-protein] synthase I: MTP09_13215; 3-oxoacyl-[acyl-carrier-protein] synthase II: fabF (MTP09_12760), MTP09_13150.
(3) 3-Ketoglutaryl-[acp] methyl ester => 3-Hydroxyglutaryl-[acp] methyl ester. 3-Ketoglutaryl-[acp] methyl ester + NADPH + H+ <=> 3-Hydroxyglutaryl-[acp] methyl ester + NADP+ (R10116, EC 1.1.1.100). Catalysed by 3-oxoacyl-[acyl-carrier protein] reductase: fabG (MTP09_00275), fabG (MTP09_13220).
(4) 3-Hydroxyglutaryl-[acp] methyl ester => Enoylglutaryl-[acp] methyl ester. 3-Hydroxyglutaryl-[acp] methyl ester <=> Enoylglutaryl-[acp] methyl ester + H2O (R10117, EC 4.2.1.59). Catalysed by 3-hydroxyacyl-[acyl-carrier-protein] dehydratase: MTP09_13180.
(5) Enoylglutaryl-[acp] methyl ester => Glutaryl-[acp] methyl ester. Enoylglutaryl-[acp] methyl ester + NADPH + H+ <=> Glutaryl-[acp] methyl ester + NADP+ (R10118, EC 1.3.1.10). Catalysed by enoyl-[acyl-carrier protein] reductase I: MTP09_14275.
(6) Glutaryl-[acp] methyl ester => 3-Ketopimeloyl-[acp] methyl ester. Glutaryl-[acp] methyl ester + Malonyl-[acyl-carrier protein] <=> 3-Ketopimeloyl-[acp] methyl ester + CO2 + Acyl-carrier protein (R10119, EC 2.3.1.179, 2.3.1.41). Catalysed by 3-oxoacyl-[acyl-carrier-protein] synthase I: MTP09_13215; 3-oxoacyl-[acyl-carrier-protein] synthase II: fabF, MTP09_13150.
(7) 3-Ketopimeloyl-[acp] methyl ester => 3-Hydroxypimeloyl-[acp] methyl ester. 3-Ketopimeloyl-[acp] methyl ester + NADPH + H+ <=> 3-Hydroxypimeloyl-[acp] methyl ester + NADP+ (R10120, EC 1.1.1.100). Catalysed by 3-oxoacyl-[acyl-carrier protein] reductase: fabG.
(8) 3-Hydroxypimeloyl-[acp] methyl ester => Enoylpimeloyl-[acp] methyl ester. 3-Hydroxypimeloyl-[acp] methyl ester <=> Enoylpimeloyl-[acp] methyl ester + H2O (R10121, EC 4.2.1.59). Catalysed by 3-hydroxyacyl-[acyl-carrier-protein] dehydratase: MTP09_13180.
(9) Enoylpimeloyl-[acp] methyl ester => Pimeloyl-[acyl-carrier protein] methyl ester. Enoylpimeloyl-[acp] methyl ester + NADPH + H+ <=> Pimeloyl-[acyl-carrier protein] methyl ester + NADP+ (R10122, EC 1.3.1.10). Catalysed by enoyl-[acyl-carrier protein] reductase I: MTP09_14275.
(10) Pimeloyl-[acyl-carrier protein] methyl ester => Pimeloyl-[acyl-carrier protein]. Reaction R09725.
